Organism: Actibacterium naphthalenivorans. Proteins placed by automatic annotation (unreviewed entries).

Other members. Genes: efp (GGR17_002789, A0A840CLQ4)

Pathway: polypeptide chain elongation (protein biosynthesis) in Actibacterium naphthalenivorans.
